Photosynthesis > photophosphorylation > photosystem II > photosynthetic acclimation > non-photochemical quenching (NPQ)
Triticum dicoccoides, MapMan bin assignment (PLAZA 5.0)

Identifier: 1.1.1.5.3
Parent bin: Photosynthesis > photophosphorylation > photosystem II > photosynthetic acclimation
Child terms with annotated genes: Photosynthesis > photophosphorylation > photosystem II > photosynthetic acclimation > non-photochemical quenching (NPQ) > qE/qZ-type quenching (13); Photosynthesis > photophosphorylation > photosystem II > photosynthetic acclimation > non-photochemical quenching (NPQ) > qH-type antenna quenching (5)

Photosynthesis > photophosphorylation > photosystem II > photosynthetic acclimation > non-photochemical quenching (NPQ) > qE/qZ-type quenching (13):
- LOC119269736 (photosystem II 22 kDa protein 1, chloroplastic-like)
- LOC119277749 (photosystem II 22 kDa protein 1, chloroplastic-like)
- LOC119329266 (chloroplast envelope membrane protein-like)
- LOC119354938 (violaxanthin de-epoxidase, chloroplastic-like)
- LOC119364074 (violaxanthin de-epoxidase, chloroplastic-like)
- TRIDC2AG046080
- TRIDC2BG049050
- TRIDC4AG043070
- TRIDC4AG060370
- TRIDC4BG005810
- TRIDC7AG070230
- TRIDC7BG035440
- TRIDC7BG064720

Photosynthesis > photophosphorylation > photosystem II > photosynthetic acclimation > non-photochemical quenching (NPQ) > qH-type antenna quenching (5):
- TRIDC4AG030220
- LOC119356554 (chloroplastic lipocalin-like)
- TRIDC2BG072100
- LOC119290635 (protein SUPPRESSOR OF QUENCHING 1, chloroplastic-like)
- TRIDC6BG012750
